2529382.3 (emmamglass/ProbioticsAndWomensHealth): Pyruvate metabolism
Organism: Enterobacter quasihormaechei
19 reactions and 32 genes.
The model file names no subsystems; reactions are grouped by the subsystem or pathway that their identifiers have in BiGG, VMH, KEGG or MetaCyc, so a group may be only a fragment of its pathway.
The model names genes by KEGG entries, such as ecla:ECNIH3_07745. These are probably homologs, not this organism's own genes.

reaction | equation | compartment | EC | gene rule | PMID
rxn34196_c: Acylphosphatase | Acetylphosphate + H2O -> Acetate + Phosphate + H+ | cytosol | 3.6.1.7 | ecla:ECNIH3_07745 or pecq:AD017_30410 | -
rxn02253_c: Pyruvate:Ubiquinone Oxidoreductase | Ferricytochrome b1 + H2O + Pyruvate <-> Ferrocytochrome b1 + CO2 + Acetate + 2 H+ | cytosol | 1.2.5.1 | ecle:ECNIH2_08240 | -
rxn32413_c: ATP:acetate adenylyltransferase | ATP + Acetate -> Acetyl adenylate + PPi | cytosol | 6.2.1.1 | ecli:ECNIH5_01845 or lok:Loa_02491 | -
rxn33484_c: Acetyl Adenylate:Coa Acetyltransferase | CoA + Acetyl adenylate <-> AMP + Acetyl-CoA + H+ | cytosol | 6.2.1.1 | ecli:ECNIH5_01845 or lok:Loa_02491 | -
rxn34258_c: Pyruvate Formate Lyase | CoA + Pyruvate <-> Acetyl-CoA + Formate | cytosol | 2.3.1.54 | ecly:LI62_08235 or ebg:FAI37_22530 or psts:E05_10490 or eclz:LI64_18800 | -
rxn34244_c: Malate Synthase | H2O + Acetyl-CoA + Glyoxalate -> CoA + H+ + L-Malate | cytosol | 2.3.3.9, 4.1.3.2 | ecli:ECNIH5_01545 | -
rxn37872_c: 'malic' enzyme | NAD + L-Malate <-> NADH + CO2 + Pyruvate | cytosol | 1.1.1.38, 1.1.1.39 | eclx:LI66_11125 | -
rxn34235_c: D-Lactate Dehydrogenase | D-Lactate + NAD <-> Pyruvate + NADH + H+ | cytosol | 1.1.1.28 | ecle:ECNIH2_15495 or eclx:LI66_10190 | -
rxn38862_c: Aldehyde Dehydrogenase | H2O + NAD + 2-Oxopropanal <-> NADH + Pyruvate + 2 H+ | cytosol | 1.2.1.22, 1.2.1.23, 1.2.1.3 | exf:BFV63_10620 | -
rxn35452_c: L-Lactate Dehydrogenase (Ferricytochrome) | 2 Cytochrome c3+ + L-Lactate <-> Pyruvate + 2 H+ + 2 Cytochrome c2+ | cytosol | 1.1.2.3 | enl:A3UG_00850 | -
rxn01667_c: NTP:pyruvate O2-phosphotransferase | NTP + Pyruvate <-> NDP + Phosphoenolpyruvate + H+ | cytosol | 2.7.1.40 | ebg:FAI37_15545 or eclx:LI66_09395 | -
rxn32421_c: Phosphoenolpyruvate Carboxylase | Phosphoenolpyruvate + H2O + CO2 <-> Oxaloacetate + Phosphate + H+ | cytosol | 4.1.1.31 | ecle:ECNIH2_22885 | -
rxn00935_c: (S)-Malate:(acceptor) oxidoreductase | FAD + L-Malate <-> Oxaloacetate + FADH2 | cytosol | 1.1.5.4 | ecli:ECNIH5_14705 | -
rxn33266_c: ATP:pyruvate, water phosphotransferase | H2O + ATP + Pyruvate -> Phosphate + AMP + Phosphoenolpyruvate + 3 H+ | cytosol | 2.7.9.2 | psts:E05_12450 or ecly:LI62_10020 | -
rxn27983_c: Malate Dehydrogenase (Oxaloacetate Decarboxylating) (Nadp+) | NADP + L-Malate <-> NADPH + CO2 + Pyruvate | cytosol | 1.1.1.40 | eclo:ENC_38220 | -
rxn33079_c: Glyoxalase Ii | (R)-S-Lactoylglutathione + H2O <-> GSH + H+ + D-Lactate | cytosol | 3.1.2.6 | roc:HF520_14930 or eclz:LI64_07905 or srg:XF24_00487 or xtn:FD63_04315 or ecly:LI62_04805 | -
rxn38132_c: (R)-S-Lactoylglutathione methylglyoxal-lyase (isomerizing) | (R)-S-Lactoylglutathione <-> GSH + 2-Oxopropanal | cytosol | 4.4.1.5 | eclx:LI66_11695 or pvo:PVOR_05173 or ecle:ECNIH2_10190 or ebg:FAI37_03855 | -
rxn33207_c: D-Lactaldehyde Dehydrogenase | D-Lactaldehyde + NAD <-> 2-Oxopropanal + NADH + H+ | cytosol | 1.1.1.21, 1.1.1.78, 1.1.1.79 | ecle:ECNIH2_08900 | -
rxn30087_c: (S)-lactaldehyde:NAD+ oxidoreductase | L-Lactaldehyde + H2O + NAD <-> L-Lactate + NADH + 2 H+ | cytosol | 1.2.1.-, 1.2.1.21, 1.2.1.22 | exf:BFV63_10620 | -

Genes: ecle:ECNIH2_15495, eclx:LI66_10190, ecla:ECNIH3_07745, pecq:AD017_30410, ecly:LI62_08235, ebg:FAI37_22530, psts:E05_10490, eclz:LI64_18800, ecle:ECNIH2_22885, roc:HF520_14930, eclz:LI64_07905, srg:XF24_00487, xtn:FD63_04315, ecly:LI62_04805, ecle:ECNIH2_08900, eclx:LI66_11125, exf:BFV63_10620, enl:A3UG_00850, ecli:ECNIH5_14705, eclx:LI66_11695, pvo:PVOR_05173, ecle:ECNIH2_10190, ebg:FAI37_03855, ebg:FAI37_15545, eclx:LI66_09395, psts:E05_12450, ecly:LI62_10020, ecle:ECNIH2_08240, ecli:ECNIH5_01845, lok:Loa_02491, ecli:ECNIH5_01545, eclo:ENC_38220